AGORA2 Enterococcus faecium ERR2221310: Terpenoid backbone biosynthesis
Organism: Enterococcus faecium ERR2221310
12 reactions and 4 genes.

- Glyceraldehyde 3-phosphate + H+ + Pyruvate → CO2 + 1-deoxy-D-xylulose 5-phosphate in the cytosol. 1-deoxy-D-xylulose 5-phosphate synthase (EC 4.1.3.37), encoded by ERR2221310.contigs.RAST.CDS.911. MetaNetX MNXR55306.
- 1-deoxy-D-xylulose 5-phosphate + H+ + NADPH → 2-C-methyl-D-erythritol 4-phosphate + NADP+ in the cytosol. 1-deoxy-D-xylulose reductoisomerase (EC 1.1.1.267), no gene assigned.
- 2-C-methyl-D-erythritol 4-phosphate + CTP + H+ → 4-(cytidine 5-diphospho)-2-C-methyl-D-erythritol + Diphosphate in the cytosol. 2-C-methyl-D-erythritol 4-phosphate cytidylyltransferase (EC 2.7.7.60), no gene assigned. MetaNetX MNXR69431.
- 4-(cytidine 5-diphospho)-2-C-methyl-D-erythritol + ATP → 2-phospho-4-(cytidine 5-diphospho)-2-C-methyl-D-erythritol + ADP + H+ in the cytosol. 4-(cytidine 5-diphospho)-2-C-methyl-D-erythritol kinase (EC 2.7.1.148), encoded by ERR2221310.contigs.RAST.CDS.2728. MetaNetX MNXR1102.
- 2-phospho-4-(cytidine 5-diphospho)-2-C-methyl-D-erythritol → 2-C-methyl-D-erythritol 2,4-cyclodiphosphate + CMP in the cytosol. 2-C-methyl-D-erythritol 2,4-cyclodiphosphate synthase (EC 4.6.1.12), no gene assigned. MetaNetX MNXR3474.
- 2-C-methyl-D-erythritol 2,4-cyclodiphosphate + NADH → 1-hydroxy-2-methyl-2-(E)-butenyl 4-diphosphate + H2O + NAD+ in the cytosol. 2C-methyl-D-erythritol 2,4 cyclodiphosphate dehydratase (EC 1.17.7.1), no gene assigned. MetaNetX MNXR55700.
- 1-hydroxy-2-methyl-2-(E)-butenyl 4-diphosphate + H+ + NADH → Dimethylallyl diphosphate + H2O + NAD+ in the cytosol. 1-hydroxy-2-methyl-2-(E)-butenyl 4-diphosphate reductase (dmpp) (EC 1.17.1.2), no gene assigned. MetaNetX MNXR68731.
- 2-trans,6-trans,10-trans-geranylgeranyl diphosphate(3-) + Isopentenyl diphosphate → all-trans-Pentaprenyl diphosphate + Diphosphate in the cytosol. geranylgeranyltranstransferase (EC 2.5.1.81), encoded by ERR2221310.contigs.RAST.CDS.927 or ERR2221310.contigs.RAST.CDS.928. MetaNetX MNXR71442.
- Isopentenyl diphosphate + all-trans-Pentaprenyl diphosphate → all-trans-Hexaprenyl diphosphate + Diphosphate in the cytosol. trans-pentaprenyltranstransferase (EC 2.5.1.90), encoded by ERR2221310.contigs.RAST.CDS.927 or ERR2221310.contigs.RAST.CDS.928. MetaNetX MNXR74519.
- all-trans-Hexaprenyl diphosphate + Isopentenyl diphosphate → all-trans-Heptaprenyl diphosphate + Diphosphate in the cytosol. trans-hexaprenyltranstransferase (EC 2.5.1.30), encoded by ERR2221310.contigs.RAST.CDS.927 and ERR2221310.contigs.RAST.CDS.928. MetaNetX MNXR69238.
- all-trans-Heptaprenyl diphosphate + Isopentenyl diphosphate → all-trans-Octaprenyl diphosphate + Diphosphate in the cytosol. all-trans-Heptaprenyltransferase (EC 2.5.1.90), no gene assigned. MetaNetX MNXR74518.
- Farnesyl diphosphate + 4 Isopentenyl diphosphate → all-trans-Heptaprenyl diphosphate + 4 Diphosphate in the cytosol. prenyl transferase (EC 2.5.1.30), no gene assigned.